# Coenzyme metabolism > prenylquinone biosynthesis > ubiquinone biosynthesis > hydroxylase (COQ6)

Organism: Chenopodium quinoa
Source: MapMan bin assignment (PLAZA 5.0)

Genes assigned to this bin (2):
- LOC110687915 (ubiquinone biosynthesis monooxygenase COQ6, mitochondrial-like)
- LOC110726768 (ubiquinone biosynthesis monooxygenase COQ6, mitochondrial-like)

Identifier: 7.8.3.4
Parent bin: Coenzyme metabolism > prenylquinone biosynthesis > ubiquinone biosynthesis
